Organism: Triticum turgidum
Source: MapMan bin assignment (PLAZA 5.0)

Genes assigned to this bin (2):
- TRITD5Av1G116890
- TRITD5Bv1G096060

MapMan bin: Protein homeostasis > ubiquitin-proteasome system > ubiquitin-fold protein deconjugation > RUB deconjugation > deneddylase activities > deneddylase (DEN1)
Identifier: 19.2.3.3.2.3
Parent bin: Protein homeostasis > ubiquitin-proteasome system > ubiquitin-fold protein deconjugation > RUB deconjugation > deneddylase activities
